Multi-process regulation > Programmed Cell Death (PCD) system > PCD suppressor (BON)
Coffea canephora, MapMan bin assignment (PLAZA 5.0)

Identifier: 27.2.5
Parent bin: Multi-process regulation > Programmed Cell Death (PCD) system

Genes assigned to this bin (2):
- Cc02_g32840
- Cc04_g05870
